Valine, leucine and isoleucine degradation in Lactobacillus kullabergensis Biut2
Subsystem of EMBL GEMs Lactobacillus kullabergensis Biut2, a genome-scale metabolic model of Lactobacillus kullabergensis Biut2. It holds 3 reactions and 1 gene.
The model file names no subsystems; reactions are grouped by the subsystem or pathway that their identifiers have in BiGG, VMH, KEGG or MetaCyc, so a group may be only a fragment of its pathway.

- H2O + Trans-2-Methylbut-2-enoyl-CoA <-> (S)-3-Hydroxy-2-methylbutyryl-CoA in the cytosol. 2 Methylprop 2 enoyl CoA  2 Methylbut 2 enoyl CoA (EC 4.2.1.17), no gene assigned.
- NAD+ + (S)-3-Hydroxy-2-methylbutyryl-CoA <-> H+ + NADH + 2-Methyl-3-acetoacetyl-CoA in the cytosol. 3 hydroxyacyl CoA dehydrogenase  2 Methylacetoacetyl CoA (EC 1.1.1.35), no gene assigned.
- CoA + 2-Methyl-3-acetoacetyl-CoA -> Acetyl-CoA + Propanoyl-CoA in the cytosol. 2-Methylacetyl-CoA thiolase (EC 2.3.1.9), encoded by WP_045927755.1.